Sphingolipid metabolism - Kitasatospora cathayae
KEGG pathway kch00600
Organism: Kitasatospora cathayae (Prokaryotes > Bacteria > Actinomycetota > Kitasatospora)
Derived from the reference map by orthology, which does not show that the pathway is active here.
Only part of this genome's gene assignments is listed here.
Class: Metabolism > Lipid metabolism

## Reactions
* Digalactosylceramide => Galactosylceramide. Digalactosylceramide + H2O <=> Galactosylceramide + D-Galactose (R04019, EC 3.2.1.22). Catalysed by alpha-galactosidase: O1G21_01695, O1G21_02065, O1G21_32345.
* Lactosylceramide => Glucosylceramide. Lactosylceramide + H2O <=> Glucosylceramide + D-Galactose (R03355, EC 3.2.1.23). Catalysed by beta-galactosidase: O1G21_37980.
* alpha-D-Galactosyl-(1->4)-beta-D-galactosyl-(1->4)-beta-D-glucosyl-(1<->1)-ceramide => Lactosylceramide. alpha-D-Galactosyl-(1->4)-beta-D-galactosyl-(1->4)-beta-D-glucosyl-(1<->1)-ceramide + H2O <=> D-Galactose + Lactosylceramide (R03618, EC 3.2.1.22). Catalysed by alpha-galactosidase: O1G21_01695, O1G21_02065, O1G21_32345.
